16bestgem Fucus serratus MALE: mannitol cycle
Organism: Fucus serratus
3 reactions and 7 genes.

reaction | equation | compartment | EC | gene rule | PMID
D-Mannitol:NAD+ 2-oxidoreductase | NAD+ + D-mannitol -> keto-D-fructose + NADH + H+ | cytosol | - | (F_serratus_M_contig97_21002_1) or (F_serratus_M_contig516_15113_1) | -
RXN-14515 | keto-D-fructose -> β-D-fructofuranose | cytosol | - | - | -
ATP:D-fructose 6-phosphotransferase | β-D-fructofuranose + ATP -> H+ + β-D-fructofuranose 6-phosphate + ADP | cytosol | - | (F_serratus_M_contig308_9955_1) or (F_serratus_M_contig720_18445_1) or (F_serratus_M_contig726_18492_1) or (F_serratus_M_contig927_20664_1) or (F_serratus_M_contig883_20212_1) | -